IMP biosynthesis via salvage pathway in Cryobacterium mannosilyticum

Class: Purine metabolism. Proteins placed by automatic annotation (unreviewed entries).

Sub-pathway: IMP from hypoxanthine
Step 1 of 1: hypoxanthine phosphoribosyltransferase (EC 2.4.2.8). Genes: hpt (E3O32_16315, A0A4R8W1E1)
  IMP + diphosphate = hypoxanthine + 5-phospho-alpha-D-ribose 1-diphosphate [RHEA:17973]
  GMP + diphosphate = guanine + 5-phospho-alpha-D-ribose 1-diphosphate [RHEA:25424]
